EMBL GEMs Paenibacillus darwinianus Br: Fatty acid synthesis
Organism: Paenibacillus darwinianus Br
6 reactions and 2 genes.
The model file names no subsystems; reactions are grouped by the subsystem or pathway that their identifiers have in BiGG, VMH, KEGG or MetaCyc, so a group may be only a fragment of its pathway.

reaction | equation | compartment | EC | gene rule | PMID
Fatty acid biosynthesis (n-C10:0) | Acetoacetyl-ACP + 11 H+ + 3 Malonyl-[acyl-carrier protein] + 8 Nicotinamide adenine dinucleotide phosphate - reduced => 3 Acyl carrier protein + 3 CO2 + Decanoyl-ACP (n-C10:0ACP) + 4 H2O + 8 Nicotinamide adenine dinucleotide phosphate | cytosol | - | - | -
Fatty acid biosynthesis (n-C12:0) | Decanoyl-ACP (n-C10:0ACP) + 3 H+ + Malonyl-[acyl-carrier protein] + 2 Nicotinamide adenine dinucleotide phosphate - reduced => Acyl carrier protein + CO2 + Dodecanoyl-ACP (n-C12:0ACP) + H2O + 2 Nicotinamide adenine dinucleotide phosphate | cytosol | - | - | -
Fatty acid biosynthesis (n-C14:1) | Dodecanoyl-ACP (n-C12:0ACP) + 2 H+ + Malonyl-[acyl-carrier protein] + Nicotinamide adenine dinucleotide phosphate - reduced => Acyl carrier protein + CO2 + H2O + Nicotinamide adenine dinucleotide phosphate + Cis-tetradec-7-enoyl-[acyl-carrier protein] (n-C14:1) | cytosol | - | - | -
B-ketoacyl synthetase (octadecanoate) | Acetyl-CoA + 23 H+ + 8 Malonyl-CoA + 16 Nicotinamide adenine dinucleotide phosphate - reduced => 8 CO2 + 9 Coenzyme A + 7 H2O + 16 Nicotinamide adenine dinucleotide phosphate + Octadecanoate (n-C18:0) | cytosol | 2.3.1.41 | WP_036583877.1 and WP_036583887.1 | -
B-ketoacyl synthetase (n-C18:1) | Acetyl-CoA + 22 H+ + 8 Malonyl-CoA + 15 Nicotinamide adenine dinucleotide phosphate - reduced => 8 CO2 + 9 Coenzyme A + 7 H2O + 15 Nicotinamide adenine dinucleotide phosphate + Octadecenoate (n-C18:1) | cytosol | - | WP_036583877.1 and WP_036583887.1 | -
B-ketoacyl synthetase (n-C16:1) | Acetyl-CoA + 19 H+ + 7 Malonyl-CoA + 13 Nicotinamide adenine dinucleotide phosphate - reduced => 7 CO2 + 8 Coenzyme A + 6 H2O + Hexadecenoate (n-C16:1) + 13 Nicotinamide adenine dinucleotide phosphate | cytosol | - | WP_036583877.1 and WP_036583887.1 | -

Genes: WP_036583877.1, WP_036583887.1